L-phenylalanine biosynthesis in Herbidospora solisilvae

Class: Amino-acid biosynthesis. Proteins placed by automatic annotation (unreviewed entries).

Sub-pathway: phenylpyruvate from prephenate
Step 1 of 1: prephenate dehydratase (EC 4.2.1.51). Genes: pheA (GT755_10330, A0A7C9J2M7)
  prephenate + H(+) = 3-phenylpyruvate + CO2 + H2O [RHEA:21648]
